Pathway: Biotin metabolism - Solimonas sp. K1W22B-7
KEGG pathway sok00780
Organism: Solimonas sp. K1W22B-7 (Prokaryotes > Bacteria > other Gammaproteobacteria > Solimonas)
Genes are placed on KEGG's reference pathway by orthology. The organism may not use every step.
Only part of this genome's gene assignments is listed here.
Class: Metabolism > Metabolism of cofactors and vitamins

Biotin (vitamin H or vitamin B7) is the essential cofactor of biotin-dependent carboxylases, such as pyruvate carboxylase and acetyl-CoA carboxylase. Mammals cannot synthesize biotin, while in bacteria, fungi, and plants it is synthesized from pimelate thioester through different pathways. In E. coli and many organisms, pimelate thioester is derived from malonyl-ACP. The pathway starts with the methylation to malonyl-ACP methyl ester, followed by the fatty acid chain elongation cycle to form pimeloyl-ACP methyl ester, which is then demethylated to form pimeloyl-ACP. Pimeloyl-ACP is converted to biotin through the final four steps in the biotin bicyclic ring assembly, which are conserved among biotin-producing organisms. In B. subtilis, biotin is derived from pimeloyl-ACP formed by oxidative cleavage of long-chain acyl-ACPs. Some bacteria synthesize biotin from pimeloyl-CoA derived from pimelate. Biotin is covalently attached to biotin-dependent carboxylase by biotin protein ligase, also known as holocarboxylase synthase in mammals, to form an active holocarboxylase. After degradation of the biotinylated carboxylase into biocytin, it is further degraded by biotinidase to release free biotin, which is recycled in holocarboxylase synthesis. Biotin is catabolized by beta-oxidation of the valeric acid side chain or oxidation of sulfur in the heterocyclic ring.

Biotin biosynthesis, pimeloyl-ACP/CoA => biotin (module M00123, complete in this genome)
Step 1: Pimeloyl-[acyl-carrier protein] => 8-Amino-7-oxononanoate. Pimeloyl-[acyl-carrier protein] + L-Alanine <=> 8-Amino-7-oxononanoate + Acyl-carrier protein + CO2 (R10124, EC 2.3.1.47). Catalysed by 8-amino-7-oxononanoate synthase: bioF (D0B54_02895).
Step 2: New starting compound: Pimeloyl-CoA => 8-Amino-7-oxononanoate. Pimeloyl-CoA + L-Alanine <=> 8-Amino-7-oxononanoate + CoA + CO2 (R03210, EC 2.3.1.47). Catalysed by 8-amino-7-oxononanoate synthase: bioF.
Step 3: 8-Amino-7-oxononanoate => 7,8-Diaminononanoate. Reaction R03231.
Step 4: 7,8-Diaminononanoate => Dethiobiotin. ATP + 7,8-Diaminononanoate + CO2 <=> ADP + Orthophosphate + Dethiobiotin (R03182, EC 6.3.3.3). Catalysed by dethiobiotin synthetase: bioD (D0B54_02905).
Step 5: Dethiobiotin => Biotin. Dethiobiotin + Sulfur donor + 2 S-Adenosyl-L-methionine + 2 e- + 2 H+ <=> Biotin + 2 L-Methionine + 2 5'-Deoxyadenosine (R01078, EC 2.8.1.6). Catalysed by biotin synthase: bioB (D0B54_02875).

Pimeloyl-ACP biosynthesis, BioC-BioH pathway, malonyl-ACP => pimeloyl-ACP (module M00572, partly present)
Step 1: Malonyl-[acyl-carrier protein] => Malonyl-[acp] methyl ester. S-Adenosyl-L-methionine + Malonyl-[acyl-carrier protein] <=> S-Adenosyl-L-homocysteine + Malonyl-[acp] methyl ester (R09543, EC 2.1.1.197). Catalysed by malonyl-CoA O-methyltransferase: bioC (D0B54_02900).
Step 2: Malonyl-[acp] methyl ester => 3-Ketoglutaryl-[acp] methyl ester. Malonyl-[acp] methyl ester + Malonyl-[acyl-carrier protein] <=> 3-Ketoglutaryl-[acp] methyl ester + CO2 + Acyl-carrier protein (R10115, EC 2.3.1.179). Catalysed by 3-oxoacyl-[acyl-carrier-protein] synthase II: fabF (D0B54_12385).
Step 3: 3-Ketoglutaryl-[acp] methyl ester => 3-Hydroxyglutaryl-[acp] methyl ester. Reaction R10116.
Step 4: 3-Hydroxyglutaryl-[acp] methyl ester => Enoylglutaryl-[acp] methyl ester. 3-Hydroxyglutaryl-[acp] methyl ester <=> Enoylglutaryl-[acp] methyl ester + H2O (R10117, EC 4.2.1.59). Catalysed by 3-hydroxyacyl-[acyl-carrier-protein] dehydratase: fabZ (D0B54_09920).
Step 5: Enoylglutaryl-[acp] methyl ester => Glutaryl-[acp] methyl ester. Reaction R10118.
Step 6: Glutaryl-[acp] methyl ester => 3-Ketopimeloyl-[acp] methyl ester. Glutaryl-[acp] methyl ester + Malonyl-[acyl-carrier protein] <=> 3-Ketopimeloyl-[acp] methyl ester + CO2 + Acyl-carrier protein (R10119, EC 2.3.1.179). Catalysed by 3-oxoacyl-[acyl-carrier-protein] synthase II: fabF.
Step 7: 3-Ketopimeloyl-[acp] methyl ester => 3-Hydroxypimeloyl-[acp] methyl ester. Reaction R10120.
Step 8: 3-Hydroxypimeloyl-[acp] methyl ester => Enoylpimeloyl-[acp] methyl ester. 3-Hydroxypimeloyl-[acp] methyl ester <=> Enoylpimeloyl-[acp] methyl ester + H2O (R10121, EC 4.2.1.59). Catalysed by 3-hydroxyacyl-[acyl-carrier-protein] dehydratase: fabZ.
Step 9: Enoylpimeloyl-[acp] methyl ester => Pimeloyl-[acyl-carrier protein] methyl ester. Reaction R10122.
Step 10: Pimeloyl-[acyl-carrier protein] methyl ester => Pimeloyl-[acyl-carrier protein]. Reaction R09725.

Further reactions
8-Amino-7-(carboxyamino)nonanoate => Dethiobiotin. 8-Amino-7-(carboxyamino)nonanoate + ATP <=> Dethiobiotin + ADP + Orthophosphate (R12934, EC 6.3.3.3). Catalysed by dethiobiotin synthetase: bioD.

Modules complete in this genome
Biotin biosynthesis, pimeloyl-ACP/CoA => biotin (M00123)
